# Shank1
Organism: Rattus norvegicus (translated from human by orthology)
Evidence: text mining, prediction, high-throughput screens or automatic expansion of pathway diagrams; not curated as such by hand
Identifier: Q9WV48
Protein name: SH3 and multiple ankyrin repeat domains protein 1

Text-mined or predicted regulation:
Transcription factors without a cited paper, each regulates transcription of Shank1: A0A8I5ZMQ8, Egr1, Esr1, Fos, Gata3, Mitf, Zfp263 [PAZAR, DoRothEA confidence D]; A6K2T4, Fli1, Hinfp, Zbtb7a [ReMap, DoRothEA confidence D]